Organism: Intestinimonas butyriciproducens AF211, genome GCF_001454945.1 (Clostridia); 9 of 14 orthologous groups of one pathway present.

- GlnS, Glutamyl-tRNA synthetase (COG0008; EC 6.1.1.17): IB211_RS04835 (WP_058117316.1, 567 aa), IB211_RS05415 (WP_058117412.1, 310 aa), IB211_RS09620 (WP_058118764.1, 488 aa)
  tRNA(Glu) + L-glutamate + ATP = L-glutamyl-tRNA(Glu) + AMP + diphosphate
- HemA, Glutamyl-tRNA reductase (COG0373; EC 1.2.1.70): IB211_RS07135 (WP_058117643.1, 417 aa)
  (S)-4-amino-5-oxopentanoate + tRNA(Glu) + NADP(+) = L-glutamyl-tRNA(Glu) + NADPH + H(+)
- HemL, Glutamate-1-semialdehyde aminotransferase (COG0001; EC 5.4.3.8): IB211_RS07160 (WP_033117199.1, 426 aa)
  (S)-4-amino-5-oxopentanoate = 5-aminolevulinate
- HemB, Delta-aminolevulinic acid dehydratase (porphobilinogen synthase) (COG0113; EC 4.2.1.24): IB211_RS07155 (WP_058117646.1, 327 aa)
  2 5-aminolevulinate = porphobilinogen + 2 H2O + H(+)
- HemC, Porphobilinogen deaminase (COG0181; EC 2.5.1.61): IB211_RS07145 (WP_052082601.1, 271 aa)
  4 porphobilinogen + H2O = hydroxymethylbilane + 4 NH4(+)
- HemD, Uroporphyrinogen-III synthase (COG1587; EC 4.2.1.75): IB211_RS07150 (WP_058117645.1, 501 aa)
  hydroxymethylbilane = uroporphyrinogen III + H2O
- HemN, Coproporphyrinogen III oxidase, SAM-dependent (COG0635; EC 1.3.98.3): IB211_RS00760 (WP_058116803.1, 491 aa), IB211_RS04265 (WP_052082381.1, 404 aa)
  coproporphyrinogen III + 2 S-adenosyl-L-methionine = protoporphyrinogen IX + 2 5'-deoxyadenosine + 2 L-methionine + 2 CO2
- FldA, Protoporphyrinogen IX dehydrogenase (menaquionone) (COG0716; EC 1.3.5.3): IB211_RS06555 (WP_058117570.1, 155 aa), IB211_RS08505 (WP_033118989.1, 143 aa), IB211_RS12360 (WP_058118282.1, 171 aa), IB211_RS12870 (WP_242857354.1, 221 aa), IB211_RS16715 (WP_058117568.1, 271 aa), IB211_RS17470 (WP_242857454.1, 179 aa)
  protoporphyrinogen IX + 3 a quinone = protoporphyrin IX + 3 a quinol
- CysG2, Siroheme synthase (precorrin-2 oxidase/ferrochelatase domain) (COG1648; EC 1.3.1.76): IB211_RS17345 (WP_058117644.1, 150 aa)
  precorrin-2 + NAD(+) = sirohydrochlorin + NADH + 2 H(+)
Not found in this genome: HemE (COG0407), HemF (COG0408), HemY (COG1232), HemJ (COG1981), HemH (COG0276)

Pathway or system: Heme biosynthesis.
